Organism: Blumeria hordei DH14. Proteins placed by automatic annotation (unreviewed entries).

Sub-pathway: prephenate from chorismate
Step 1 of 1: chorismate mutase (EC 5.4.99.5). Genes: BGHDH14_bgh04758 (N1J8I4)
  chorismate = prephenate [RHEA:13897]

Pathway: prephenate biosynthesis (metabolic intermediate biosynthesis) in Blumeria hordei DH14.
